Organism: Rattus norvegicus (translated from human by orthology)
Evidence: text mining, prediction, high-throughput screens or automatic expansion of pathway diagrams; not curated as such by hand

Text-mined or predicted regulation:
- Transcription factors without a cited paper, each regulates transcription of [this gene product]: E2f2 [RegNetwork, TRED, DoRothEA confidence D]; Gata2, Hnf4a [PAZAR, DoRothEA confidence D]

Target: Asb14
Identifier: F1M704